Organism: Powellomyces hirtus. Proteins placed by automatic annotation (unreviewed entries).

Member: glutathione gamma-glutamate hydrolase (EC 3.4.19.13); gamma-glutamyltransferase (EC 2.3.2.2). Genes: PhCBS80983_g00226 (A0A507EGN1)
  glutathione + H2O = L-cysteinylglycine + L-glutamate [RHEA:28807]
  an S-substituted glutathione + H2O = an S-substituted L-cysteinylglycine + L-glutamate [RHEA:59468]
  an N-terminal (5-L-glutamyl)-[peptide] + an alpha-amino acid = 5-L-glutamyl amino acid + an N-terminal L-alpha-aminoacyl-[peptide] [RHEA:23904]
Member: glutathione gamma-glutamate hydrolase (EC 3.4.19.13); gamma-glutamyltransferase (EC 2.3.2.2). Genes: PhCBS80983_g00993 (A0A507ED21)
  an S-substituted glutathione + H2O = an S-substituted L-cysteinylglycine + L-glutamate [RHEA:59468]
  an N-terminal (5-L-glutamyl)-[peptide] + an alpha-amino acid = 5-L-glutamyl amino acid + an N-terminal L-alpha-aminoacyl-[peptide] [RHEA:23904]
  glutathione + H2O = L-cysteinylglycine + L-glutamate [RHEA:28807]

Pathway: glutathione metabolism (sulfur metabolism) in Powellomyces hirtus.
